# Nitrotoluene degradation - Candidatus Accumulibacter cognatus
KEGG pathway acog00633
Organism: Candidatus Accumulibacter cognatus (Prokaryotes > Bacteria > Betaproteobacteria > Accumulibacter)
Projected from a reference pathway through KEGG orthologs, so not all of it need apply to this organism.
Only part of this genome's gene assignments is listed here.
Class: Metabolism > Xenobiotics biodegradation and metabolism

[Reactions]
* 2,4-Diamino-6-nitrotoluene <=> 2,4-Diamino-6-hydroxylaminotoluene (R08034, EC 1.12.99.6, 1.2.7.1). Catalysed by pyruvate ferredoxin oxidoreductase alpha subunit: porA (HWD57_21475); hydrogenase small subunit: HWD57_16070.
